# Cell cycle organisation > mitosis and meiosis > metaphase to anaphase transition > Anaphase-Promoting Complex/Cyclosome (APC/C)-dependent ubiquitination > regulatory protein (OSD1/UVI4)

Organism: Punica granatum
Source: MapMan bin assignment (PLAZA 5.0)

Genes assigned to this bin (3):
- PGR004G1207
- PGR031G3517
- PGR031G2261

Identifier: 13.3.3.1.5
Parent bin: Cell cycle organisation > mitosis and meiosis > metaphase to anaphase transition > Anaphase-Promoting Complex/Cyclosome (APC/C)-dependent ubiquitination
